Butanoate metabolism in Anaerosacchariphilus polymeriproducens

Class: Lipid metabolism. Proteins placed by automatic annotation (unreviewed entries).

Member. Genes: DWV06_14945 (A0A371ASM0)
  butanoate + acetyl-CoA = butanoyl-CoA + acetate [RHEA:30071]
Other members. Genes: DWV06_14970 (A0A371ASN0)
